# Cytoskeleton organisation > plastid movement

Organism: Avicennia marina
Source: MapMan bin assignment (PLAZA 5.0)

Cytoskeleton organisation > plastid movement > motility factor (CHUP) (1):
- MSTRG.812

Cytoskeleton organisation > plastid movement > accessory motility factor (KAC) (1):
- MSTRG.15690

Cytoskeleton organisation > plastid movement > actin filament-bundling factor (THRUMIN) (2):
MSTRG.13891 MSTRG.9028

Cytoskeleton organisation > plastid movement > actin stability factor (PMI1) (3):
MSTRG.22085, MSTRG.24914, MSTRG.1001

Cytoskeleton organisation > plastid movement > actin stability co-factor (PMIR) (4):
MSTRG.26454, MSTRG.26455, MSTRG.14071, MSTRG.19483

Cytoskeleton organisation > plastid movement > actin filament reorganisation factor (JAC1) (1):
MSTRG.25152

Cytoskeleton organisation > plastid movement > WEB1-PMI2 actin filament reorganisation complex (4):
MSTRG.1344, MSTRG.23594, MSTRG.24331, MSTRG.25094

Identifier: 20.5
Parent bin: Cytoskeleton organisation
Child terms with annotated genes: Cytoskeleton organisation > plastid movement > motility factor (CHUP) (1); Cytoskeleton organisation > plastid movement > accessory motility factor (KAC) (1); Cytoskeleton organisation > plastid movement > actin filament-bundling factor (THRUMIN) (2); Cytoskeleton organisation > plastid movement > actin stability factor (PMI1) (3); Cytoskeleton organisation > plastid movement > actin stability co-factor (PMIR) (4); Cytoskeleton organisation > plastid movement > actin filament reorganisation factor (JAC1) (1); Cytoskeleton organisation > plastid movement > WEB1-PMI2 actin filament reorganisation complex (4)
